MapMan bin: Chromatin organisation > DNA methylation > RNA-directed DNA methylation (RdDM) pathway > RDR2-polymerase accessory protein (CLSY1/2)
Species: Lupinus albus
Database: MapMan bin assignment (PLAZA 5.0)
Identifier: 12.5.1.10
Parent bin: Chromatin organisation > DNA methylation > RNA-directed DNA methylation (RdDM) pathway

Genes assigned to this bin (2):
- Lalb_Chr10g0105301
- Lalb_Chr17g0346921
